L-methionine biosynthesis via de novo pathway in Cnemophilus loriae

Class: Amino-acid biosynthesis. Proteins placed by automatic annotation (unreviewed entries).

Sub-pathway: L-methionine from L-homocysteine (MetH route)
Step 1 of 1: methionine synthase (EC 2.1.1.13). Genes: Mtr_0 (CNELOR_R00647, A0A7K8AD05)
  (6S)-5-methyl-5,6,7,8-tetrahydrofolate + L-homocysteine = (6S)-5,6,7,8-tetrahydrofolate + L-methionine [RHEA:11172]

Not placed at a step:
Other members. Genes: Bhmt (CNELOR_R12056, A0A7K8AHX6)
